A KEGG organism pathway
Organism: Nocardioides jishulii (Prokaryotes > Bacteria > Actinomycetota > Nocardioides)
Projected from a reference pathway through KEGG orthologs, so not all of it need apply to this organism.
Only part of this genome's gene assignments is listed here.

Reaction sequence 1:
(1) UDP-glucose <=> UDP-alpha-D-galactose (R00291, EC 5.1.3.2). Catalysed by UDP-glucose 4-epimerase: galE (FCL41_02270), FCL41_09020, FCL41_13050, FCL41_15030.
(2) UDP-alpha-D-galactose <=> UDP-alpha-D-galactofuranose (R00505, EC 5.4.99.9). Catalysed by UDP-galactopyranose mutase: glf (FCL41_12345).

Further reactions:
alpha-D-Galactose => alpha-D-Galactose 1-phosphate. ATP + alpha-D-Galactose <=> ADP + alpha-D-Galactose 1-phosphate (R01092, EC 2.7.1.6). Catalysed by galactokinase: FCL41_08315.
alpha-D-Glucose <=> alpha-D-Glucose 6-phosphate. ATP + alpha-D-Glucose <=> ADP + alpha-D-Glucose 6-phosphate (R01786, EC 2.7.1.2). Catalysed by glucokinase: FCL41_06095.
D-Glucose 1-phosphate <=> UDP-glucose. UTP + D-Glucose 1-phosphate <=> Diphosphate + UDP-glucose (R00289, EC 2.7.7.9). Catalysed by UTP--glucose-1-phosphate uridylyltransferase: FCL41_14155.

The pathway described above: Galactose metabolism - Nocardioides jishulii
KEGG pathway noi00052
Class: Metabolism > Carbohydrate metabolism

Modules complete in this genome:
UDP-Galf biosynthesis, UDP-Glc => UDP-Galf (M01004)
